A KEGG organism pathway
Organism: Segatella copri (Prokaryotes > Bacteria > Bacteroidota > Segatella)
Genes are placed on KEGG's reference pathway by orthology. The organism may not use every step.
Only part of this genome's gene assignments is listed here.

[Reaction sequence 1 (genes listed for only part of it)]
Step 1: Chorismate => Anthranilate. Chorismate + Ammonia <=> Anthranilate + Pyruvate + H2O (R00985, EC 4.1.3.27). Catalysed by anthranilate synthase component I: LK433_12145. Alternatively: Chorismate + L-Glutamine <=> Anthranilate + Pyruvate + L-Glutamate (R00986, EC 4.1.3.27). Catalysed by anthranilate synthase component I: LK433_12145.
Step 2: Anthranilate <=> N-(5-Phospho-D-ribosyl)anthranilate. N-(5-Phospho-D-ribosyl)anthranilate + Diphosphate <=> Anthranilate + 5-Phospho-alpha-D-ribose 1-diphosphate (R01073, EC 2.4.2.18). Catalysed by anthranilate phosphoribosyltransferase: trpD (LK433_12170).
Step 3: N-(5-Phospho-D-ribosyl)anthranilate <=> 1-(2-Carboxyphenylamino)-1-deoxy-D-ribulose 5-phosphate. Reaction R03509.
Step 4: 1-(2-Carboxyphenylamino)-1-deoxy-D-ribulose 5-phosphate <=> Indoleglycerol phosphate. 1-(2-Carboxyphenylamino)-1-deoxy-D-ribulose 5-phosphate <=> Indoleglycerol phosphate + CO2 + H2O (R03508, EC 4.1.1.48). Catalysed by indole-3-glycerol phosphate synthase: trpC (LK433_12165).
Step 5: Indoleglycerol phosphate <=> L-Tryptophan. L-Serine + Indoleglycerol phosphate <=> L-Tryptophan + D-Glyceraldehyde 3-phosphate + H2O (R02722, EC 4.2.1.20). Catalysed by tryptophan synthase alpha chain: trpA (LK433_12155); tryptophan synthase beta chain: trpB (LK433_12150).

[Further reactions]
- 2-Dehydro-3-deoxy-D-arabino-heptonate 7-phosphate => 3-Dehydroquinate. 2-Dehydro-3-deoxy-D-arabino-heptonate 7-phosphate <=> 3-Dehydroquinate + Orthophosphate (R03083, EC 4.2.3.4). Catalysed by 3-dehydroquinate synthase: aroB (LK433_06660).
- 3-Dehydroquinate <=> 3-Dehydroshikimate. 3-Dehydroquinate <=> 3-Dehydroshikimate + H2O (R03084, EC 4.2.1.10). Catalysed by 3-dehydroquinate dehydratase II: aroQ (LK433_02860).
- Shikimate => Shikimate 3-phosphate. ATP + Shikimate <=> ADP + Shikimate 3-phosphate (R02412, EC 2.7.1.71). Catalysed by shikimate kinase: LK433_01620.
- 5-O-(1-Carboxyvinyl)-3-phosphoshikimate => Chorismate. 5-O-(1-Carboxyvinyl)-3-phosphoshikimate <=> Chorismate + Orthophosphate (R01714, EC 4.2.3.5). Catalysed by chorismate synthase: aroC (LK433_09890).
- Phenylpyruvate <=> L-Phenylalanine. L-Phenylalanine + 2-Oxoglutarate <=> Phenylpyruvate + L-Glutamate (R00694, EC 2.6.1.1, 2.6.1.9). Catalysed by aspartate aminotransferase: LK433_11355; histidinol-phosphate aminotransferase: hisC (LK433_09830).
- 3-(4-Hydroxyphenyl)pyruvate <=> L-Tyrosine. L-Tyrosine + 2-Oxoglutarate <=> 3-(4-Hydroxyphenyl)pyruvate + L-Glutamate (R00734, EC 2.6.1.1, 2.6.1.9). Catalysed by aspartate aminotransferase: LK433_11355; histidinol-phosphate aminotransferase: hisC.
- Indoleglycerol phosphate <=> Indole. Indoleglycerol phosphate <=> Indole + D-Glyceraldehyde 3-phosphate (R02340, EC 4.2.1.20). Catalysed by tryptophan synthase alpha chain: trpA; tryptophan synthase beta chain: trpB.
- Indole => L-Tryptophan. L-Serine + Indole <=> L-Tryptophan + H2O (R00674, EC 4.2.1.20). Catalysed by tryptophan synthase alpha chain: trpA; tryptophan synthase beta chain: trpB.

This pathway is Phenylalanine, tyrosine and tryptophan biosynthesis - Segatella copri.
KEGG pathway pcoi00400
Class: Metabolism > Amino acid metabolism

[Modules complete in this genome]
- Tryptophan biosynthesis, chorismate => tryptophan (M00023)
